Glycosylphosphatidylinositol-anchor biosynthesis in Notechis scutatus

Class: Glycolipid biosynthesis. Proteins placed by automatic annotation (unreviewed entries).

Other members. Genes: PIGP (A0A6J1TWM2), PIGG (A0A6J1UEM1), PIGH (A0A6J1UGE4), PIGV (A0A6J1ULT9), PIGN (A0A6J1URN2), PIGK (A0A6J1UXH3), PIGU (A0A6J1V407), PIGC (A0A6J1V4E8), PIGW (A0A6J1V722), PIGF (A0A6J1VHQ0), PIGO (A0A6J1VJC8), PIGL (A0A6J1VPG5), LOC113430229 (A0A6J1VZT6), LOC113432015 (A0A6J1W4G8), PIGM (A0A6J1W5Y2), LOC113430065 (A0A6J1W677), PIGX (A0A6J1W7E2), LOC113430605 (A0A6J1W7K9)
